MapMan bin: Protein modification > phosphorylation > CAMK protein kinase superfamily > SNF1-related protein kinase (SnRK2)
Species: Capsicum annuum
Database: MapMan bin assignment (PLAZA 5.0)
Identifier: 18.4.5.2
Parent bin: Protein modification > phosphorylation > CAMK protein kinase superfamily

Genes assigned to this bin (7):
- CAN.G1464.9
- CAN.G322.38
- CAN.G422.17
- CAN.G572.19
- CAN.G836.53
- CAN.G905.26
- CAN.G970.13
